Propanoate degradation in Corynebacterium callunae DSM 20147

Class: Organic acid metabolism. Proteins placed by automatic annotation (unreviewed entries).

Member: methylisocitrate lyase (EC 4.1.3.30). Genes: H924_04915 (M1UKG1)
  (2S,3R)-3-hydroxybutane-1,2,3-tricarboxylate = pyruvate + succinate [RHEA:16809]
Member: 2-methylisocitrate dehydratase (EC 4.2.1.99). Genes: leuC (H924_06090, M1UTU8)
  (2S,3R)-3-hydroxybutane-1,2,3-tricarboxylate = 2-methyl-cis-aconitate + H2O [RHEA:17941]
